One subsystem of AGORA2 Pelomonas saccharophila DSM 654, a genome-scale metabolic model of Pelomonas saccharophila DSM 654, version 2.01: 9 reactions and 22 genes.
Reactions are grouped by the subsystem they have in other AGORA2 strains.

reaction | equation | compartment | EC | gene rule | PMID
Alanine Racemase | L-alanine ⇌ D-alanine | cytoplasm | 5.1.1.1 | Pelomonas_saccharophila_DSM_654__.RAST.CDS.222 or Pelomonas_saccharophila_DSM_654__.RAST.CDS.2646 | -
D-alanine--D-alanine ligase (EC 6.3.2.4) | 2 D-alanine + ATP → ADP + D-Alanyl-D-alanine + proton + hydrogenphosphate | cytoplasm | 6.3.2.4 | - | -
D-Amino acid dehydrogenase | D-alanine + Flavin adenine dinucleotide oxidized + Water → Flavin adenine dinucleotide reduced + Ammonium + Pyruvate | cytoplasm | 1.4.99.1 | Pelomonas_saccharophila_DSM_654__.RAST.CDS.2645 or Pelomonas_saccharophila_DSM_654__.RAST.CDS.1011 or Pelomonas_saccharophila_DSM_654__.RAST.CDS.2442 or Pelomonas_saccharophila_DSM_654__.RAST.CDS.233 | -
ala-L[c]:3-oxopropanoate aminotransferase | 2-methyl-3-oxopropanoate + L-alanine ⇌ (S)-3-aminoisobutyric acid + Pyruvate | cytoplasm | 2.6.1.18 | Pelomonas_saccharophila_DSM_654__.RAST.CDS.1056 or Pelomonas_saccharophila_DSM_654__.RAST.CDS.339 or Pelomonas_saccharophila_DSM_654__.RAST.CDS.1349 | -
Argininosuccinate Lyase | N(omega)-(L-Arginino)succinate ⇌ L-arginine + Fumarate | cytoplasm | 4.3.2.1 | Pelomonas_saccharophila_DSM_654__.RAST.CDS.3438 | -
Argininosuccinate Synthase | L-aspartate + ATP + L-citrulline → AMP + N(omega)-(L-Arginino)succinate + proton + Diphosphate | cytoplasm | 6.3.4.5 | Pelomonas_saccharophila_DSM_654__.RAST.CDS.1842 | -
Asparagine Synthase (Glutamine-Hydrolysing) | L-aspartate + ATP + L-glutamine + Water → AMP + L-asparagine + L-glutamate + proton + Diphosphate | cytoplasm | 6.3.5.4 | Pelomonas_saccharophila_DSM_654__.RAST.CDS.4708 or Pelomonas_saccharophila_DSM_654__.RAST.CDS.3335 | -
L-Asparagine Amidohydrolase / Cyanoamino Acid Metabolism / Nitrogen Metabolism Ec:3.5.1.1 Ec:3.5.1.38 | L-asparagine + Water → L-aspartate + Ammonium | cytoplasm | 3.5.1.38 | Pelomonas_saccharophila_DSM_654__.RAST.CDS.1787 | -
Aspartate Transaminase | 2-Oxoglutarate + L-aspartate ⇌ L-glutamate + Oxaloacetate | cytoplasm | 2.6.1.1 | Pelomonas_saccharophila_DSM_654__.RAST.CDS.4605 or Pelomonas_saccharophila_DSM_654__.RAST.CDS.3599 or Pelomonas_saccharophila_DSM_654__.RAST.CDS.2701 or Pelomonas_saccharophila_DSM_654__.RAST.CDS.1481 or Pelomonas_saccharophila_DSM_654__.RAST.CDS.1514 or Pelomonas_saccharophila_DSM_654__.RAST.CDS.3077 or Pelomonas_saccharophila_DSM_654__.RAST.CDS.135 or Pelomonas_saccharophila_DSM_654__.RAST.CDS.3235 | -

Subsystem: Alanine and aspartate metabolism